Organism: Corvus brachyrhynchos. Proteins placed by automatic annotation (unreviewed entries).

Sub-pathway: L-arginine from L-ornithine and carbamoyl phosphate
Step 2 of 3: argininosuccinate synthase (EC 6.3.4.5). Genes: N302_13137 (A0A091FAS8)
  L-citrulline + L-aspartate + ATP = 2-(N(omega)-L-arginino)succinate + AMP + diphosphate + H(+) [RHEA:10932]

Pathway: L-arginine biosynthesis (amino-acid biosynthesis) in Corvus brachyrhynchos.
